One subsystem of EMBL GEMs Halanaerobium congolense WG6, a genome-scale metabolic model of Halanaerobium congolense WG6: 7 reactions and 10 genes.
The model file names no subsystems; reactions are grouped by the subsystem or pathway that their identifiers have in BiGG, VMH, KEGG or MetaCyc, so a group may be only a fragment of its pathway.

reaction | equation | compartment | EC | gene rule | PMID
Quinon:iron(III) oxidoreductase | 2 Fe3+ [extracellular space] + Ubiquinol [cytosol] => 2 Fe2+ [extracellular space] + 2 H+ [extracellular space] + Ubiquinone [cytosol] | several | - | - | -
NADH dehydrogenase | 3 H+ [cytosol] + NADH [cytosol] + Ubiquinone [cytosol] => NAD+ [cytosol] + 2 H+ [extracellular space] + Ubiquinol [cytosol] | several | - | nuoE [WP_073156821_1] or WP_081374499.1 or nuoF [WP_089716055_1] or C7954_RS11390 [WP_089716056_1] | -
Succinate dehydrogenase cytochrome b | FADH2 + Ubiquinone => FAD + Ubiquinol | cytosol | - | C7954_RS02935 [WP_073158192_1] or C7954_RS02925 [WP_089716853_1] | -
Ferredoxin NADH linked hydrogenase | 3 H+ + NADH + Ferredoxin (reduced form 4:2) => 2 H2 + NAD+ + Ferredoxin (oxidized form 4:2) | cytosol | - | nuoE [WP_073156821_1] and nuoF [WP_089716055_1] and WP_089716173.1 | -
Ferredoxin NADPH linked hydrogenase | 2 H2 + NADP+ + Ferredoxin (oxidized form 4:2) <=> 3 H+ + NADPH + Ferredoxin (reduced form 4:2) | cytosol | - | nuoE [WP_073156821_1] and nuoF [WP_089716055_1] and WP_089716173.1 | -
Rubredoxin oxidoreductase | NADH + 2 Rubredoxin oxidized => H+ + NAD+ + 2 Rubredoxin reduced | cytosol | - | rd [WP_005488503_1] and WP_089716071.1 | -
Rubredoxin oxygen reductase | 4 H+ + O2 + 4 Rubredoxin reduced => 2 H2O + 4 Rubredoxin oxidized | cytosol | - | rd [WP_005488503_1] and WP_089716477.1 | -

Genes: nuoE, nuoF, WP_089716173.1, WP_081374499.1, C7954_RS11390, rd, WP_089716071.1, WP_089716477.1, C7954_RS02935, C7954_RS02925

Subsystem: Energy Metabolism